Organism: Meloidogyne hapla. Proteins placed by automatic annotation (unreviewed entries).

Sub-pathway: D-ribose 5-phosphate from D-ribulose 5-phosphate (non-oxidative stage)
Step 1 of 1: ribose-5-phosphate isomerase (EC 5.3.1.6). Genes: A0A1I8BSB3
  aldehydo-D-ribose 5-phosphate = D-ribulose 5-phosphate [RHEA:14657]

Sub-pathway: D-glyceraldehyde 3-phosphate and beta-D-fructose 6-phosphate from D-ribose 5-phosphate and D-xylulose 5-phosphate (non-oxidative stage)
Step 2 of 3: transaldolase (EC 2.2.1.2). Genes: A0A1I8BW42
  D-sedoheptulose 7-phosphate + D-glyceraldehyde 3-phosphate = D-erythrose 4-phosphate + beta-D-fructose 6-phosphate [RHEA:17053]

Sub-pathway: D-ribulose 5-phosphate from D-glucose 6-phosphate (oxidative stage)
Step 1 of 3: glucose-6-phosphate dehydrogenase (NADP(+)) (EC 1.1.1.49); glucose-6-phosphate dehydrogenase [NAD(P)(+)] (EC 1.1.1.363). Genes: A0A1I8BDF8
  D-glucose 6-phosphate + NADP(+) = 6-phospho-D-glucono-1,5-lactone + NADPH + H(+) [RHEA:15841]
Step 3 of 3: phosphogluconate dehydrogenase (NADP(+)-dependent, decarboxylating) (EC 1.1.1.44). Genes: A0A1I8BXQ1
  6-phospho-D-gluconate + NADP(+) = D-ribulose 5-phosphate + CO2 + NADPH [RHEA:10116]

Pathway: pentose phosphate pathway (carbohydrate degradation) in Meloidogyne hapla.
